Gemmobacter-aquarius (paromita98/RECONSTRUCTION-OF-GENOME-SCALE-METABOLIC-MODEL): reductive acetyl coenzyme A pathway I (homoacetogenic bacteria)
Organism: Paragemmobacter aquarius
6 reactions and 4 genes.

1. Formate:NADP+ oxidoreductase, EC 1.17.1.10
   NADP + Formate => CO2 + NADPH  (cytosol)
   Genes: NZ_CP028918_1_45478_48213

2. Formate:tetrahydrofolate ligase (ADP-forming), EC 6.3.4.3
   ATP + Formate + Tetrahydrofolate => Phosphate + ADP + 10-Formyltetrahydrofolate  (cytosol)
   Genes: NZ_CP028918_1_681757_683418

3. 5,10-Methenyltetrahydrofolate 5-hydrolase(decyclizing), EC 3.5.4.9
   H2O + 5-10-Methenyltetrahydrofolate <=> H+ + 10-Formyltetrahydrofolate  (cytosol)
   Genes: NZ_CP028918_1_683826_684647 or NZ_CP028918_1_684721_685593

4. 5,10-methylenetetrahydrofolate:NADP+ oxidoreductase, EC 1.5.1.5
   NADP + 5-10-Methylenetetrahydrofolate <=> NADPH + 5-10-Methenyltetrahydrofolate  (cytosol)
   Genes: NZ_CP028918_1_683826_684647 or NZ_CP028918_1_684721_685593

5. carbon monoxide dehydrogenase/acetyl-CoA synthase (CODH/ACS), EC 1.2.7.4
   H+ + Acetyl-CoA + H4MPT => CoA + CO + 5-Methyl-H4MPT  (cytosol) Closed in the default model.

6. carbon-monoxide,water:ferredoxin oxidoreductase, EC 1.2.7.4
   H2O + 2 Oxidizedferredoxin + CO <=> 3 H+ + CO2 + 2 Reducedferredoxin  (cytosol)

Genes: NZ_CP028918_1_45478_48213, NZ_CP028918_1_681757_683418, NZ_CP028918_1_683826_684647, NZ_CP028918_1_684721_685593